A KEGG organism pathway
Organism: Ketogulonicigenium vulgare Y25 (Prokaryotes > Bacteria > Alphaproteobacteria > Ketogulonicigenium)
Genes are placed on KEGG's reference pathway by orthology. The organism may not use every step.

[Reaction sequence 1]
Step 1: L-Serine => O-Acetyl-L-serine. L-Serine + Acetyl-CoA <=> O-Acetyl-L-serine + CoA (R00586, EC 2.3.1.30). Catalysed by serine O-acetyltransferase: EIO_1166.
Step 2: O-Acetyl-L-serine + Hydrogen sulfide => L-Cysteine. O-Acetyl-L-serine + Hydrogen sulfide <=> L-Cysteine + Acetate (R00897, EC 2.5.1.47). Catalysed by cysteine synthase: EIO_1639.

[Further reactions]
* Sulfate <=> Adenylyl sulfate. ATP + Sulfate <=> Diphosphate + Adenylyl sulfate (R00529, EC 2.7.7.4). Catalysed by bifunctional enzyme CysN/CysC: EIO_2479; sulfate adenylyltransferase subunit 2: EIO_2480.
* Adenylyl sulfate => 3'-Phosphoadenylyl sulfate. ATP + Adenylyl sulfate <=> ADP + 3'-Phosphoadenylyl sulfate (R00509, EC 2.7.1.25). Catalysed by bifunctional enzyme CysN/CysC: EIO_2479.
* Sulfite <=> Hydrogen sulfide. Hydrogen sulfide + 3 NADP+ + 3 H2O <=> Sulfite + 3 NADPH + 3 H+ (R00858, EC 1.8.1.2). Catalysed by sulfite reductase (NADPH) flavoprotein alpha-component: EIO_3066.
* 3'-Phosphoadenylyl sulfate => Adenylyl sulfate. 3'-Phosphoadenylyl sulfate + H2O <=> Adenylyl sulfate + Orthophosphate (R00508, EC 3.1.3.7). Catalysed by 3'(2'), 5'-bisphosphate nucleotidase: EIO_2701.
* O-Succinyl-L-homoserine + Hydrogen sulfide => Succinate + L-Homocysteine. O-Succinyl-L-homoserine + Hydrogen sulfide <=> L-Homocysteine + Succinate (R01288, EC 2.5.1.-). Catalysed by O-succinylhomoserine sulfhydrylase: EIO_1037.
* Thiosulfate => Sulfite. Thiosulfate + Cyanide ion <=> Sulfite + Thiocyanate (R01931, EC 2.8.1.1). Catalysed by thiosulfate/3-mercaptopyruvate sulfurtransferase: EIO_0065, EIO_2298, EIO_2514, EIO_3245.
* L-Homoserine => O-Succinyl-L-homoserine. Succinyl-CoA + L-Homoserine <=> CoA + O-Succinyl-L-homoserine (R01777, EC 2.3.1.46). Catalysed by homoserine O-succinyltransferase/O-acetyltransferase: metA (EIO_1689).

[Other genes on the map]
* EIO_1634: sulfate ABC transporter, periplasmic sulfate-binding protein [K02048]
* EIO_0548: Sulfate-binding protein [K23163]
* EIO_0547: sulfate ABC transporter, inner membrane subunit CysT [K02046]
* EIO_1635: sulfate ABC transporter, inner membrane subunit CysT [K02046]
* EIO_0546: sulfate ABC transporter, inner membrane subunit CysW [K02047]
* EIO_1636: sulfate ABC transporter, inner membrane subunit CysW [K02047]
* EIO_0545: Sulfate/thiosulfate import ATP-binding protein cysA [K02045; EC 7.3.2.3]
* EIO_1633: sulfate ABC transporter, ATPase subunit [K02045; EC 7.3.2.3]

[Compounds on the reference map, across all species]
Acetate; Succinate; 3'-Phosphoadenylyl sulfate; Adenosine 3',5'-bisphosphate; Sulfate; L-Serine; L-Methionine; Acetaldehyde; Sulfur; Sulfite; L-Cysteine; L-Homocysteine; Propanoate; Adenylyl sulfate; Taurine; L-Homoserine; Hydrogen sulfide; Thiosulfate; Methanethiol; Acrylic acid; Dimethyl sulfide; Propenoyl-CoA; O-Acetyl-L-serine; 3-Hydroxypropanoate; O-Succinyl-L-homoserine; 4-Methylthio-2-oxobutanoic acid; Trithionate; Tetrathionate; S-Methyl-L-methionine; 2-(Methylthio)ethanesulfonate; S,S-Dimethyl-beta-propiothetin; 3-(Methylthio)propanoate; Dimethyl sulfone; Dimethyl sulfoxide; Methanesulfonic acid; Alkanesulfonate; S-Sulfanylglutathione; Polysulfide; 3-(Methylthio)propanoyl-CoA; 3-(Methylthio)acryloyl-CoA; (2R)-2-Hydroxy-4-(methylsulfanyl)butanoate; (2R)-4-(Dimethylsulfaniumyl)-2-hydroxybutanoate; Protein-trisulfide; 3-Aminopropyl(dimethyl)sulfanium; 3-Dimethylsulfoniopropionaldehyde

The pathway described above: Sulfur metabolism - Ketogulonicigenium vulgare Y25
KEGG pathway kvu00920
Class: Metabolism > Energy metabolism

Sulfur is an essential element for life and the metabolism of organic sulfur compounds plays an important role in the global sulfur cycle. Sulfur occurs in various oxidation states ranging from +6 in sulfate to -2 in sulfide (H2S). Sulfate reduction can occur in both an energy consuming assimilatory pathway and an energy producing dissimilatory pathway. The assimilatory pathway, which is found in a wide range of organisms, produces reduced sulfur compounds for the biosynthesis of S-containing amino acids and does not lead to direct excretion of sulfide. In the dissimilatory pathway, which is restricted to obligatory anaerobic bacterial and archaeal lineages, sulfate (or sulfur) is the terminal electron acceptor of the respiratory chain producing large quantities of inorganic sulfide. Both pathways start from the activation of sulfate by reaction with ATP to form adenylyl sulfate (APS). In the assimilatory pathway APS is converted to 3'-phosphoadenylyl sulfate (PAPS) and then reduced to sulfite, and sulfite is further reduced to sulfide by the assimilatory sulfite reductase. In the dissimilatory pathway APS is directly reduced to sulfite, and sulfite is further reduced to sulfide by the dissimilatory sulfite reductase. The capacity for oxidation of sulfur is quite widespread among bacteria and archaea, comprising phototrophs and chemolithoautotrophs. The SOX (sulfur-oxidation) system is a well-known sulfur oxidation pathway and is found in both photosynthetic and non-photosynthetic sulfur-oxidizing bacteria. Green sulfur bacteria and purple sulfur bacteria carry out anoxygenic photosynthesis with reduced sulfur compounds such as sulfide and elemental sulfur, as well as thiosulfate (in some species with the SOX system), as the electron donor for photoautotrophic growth. In some chemolithoautotrophic sulfur oxidizers (such as Thiobacillus denitrificans), it has been suggested that dissimilatory sulfur reduction enzymes operate in the reverse direction, forming a sulfur oxidation pathway from sulfite to APS and then to sulfate.

[Modules complete in this genome]
* Cysteine biosynthesis, serine => cysteine (M00021)

[Related pathways]
* Glycine, serine and threonine metabolism; Cysteine and methionine metabolism; Propanoate metabolism; Methane metabolism; Other carbon fixation pathways
